Transport, Outer Membrane in Celeribacter baekdonensis DSM 27375
Subsystem of EMBL GEMs Celeribacter baekdonensis DSM 27375, a genome-scale metabolic model of Celeribacter baekdonensis DSM 27375. It holds 21 reactions and 7 genes.
The model file names no subsystems; reactions are grouped by the subsystem or pathway that their identifiers have in BiGG, VMH, KEGG or MetaCyc, so a group may be only a fragment of its pathway.

reaction | equation | compartment | EC | gene rule | PMID
3MBtex: 3-methylbutanoic acid transport via diffusion (extracellular to periplasm) | 3-Methylbutanoic acid [extracellular space] <-> 3-Methylbutanoic acid [periplasm] | several | - | BLT54_RS08025 or BLT54_RS07245 | -
4HBALDtex: 4-hydroxybenzaldehyde transport via diffusion (extracellular to periplasm) | 4-Hydroxybenzaldehyde [extracellular space] <-> 4-Hydroxybenzaldehyde [periplasm] | several | - | BLT54_RS08025 or BLT54_RS07245 | -
ADNtex: Adenosine transport via diffusion (extracellular to periplasm) | Adenosine [extracellular space] <-> Adenosine [periplasm] | several | - | - | -
ASO4tex: Arsenate transporter (extracellular to periplasm) | Arsenate [extracellular space] <-> Arsenate [periplasm] | several | - | BLT54_RS08025 or BLT54_RS07245 | -
BTOHtex: Butanol transport via diffusion (extracellular to periplasm) | Butanol [extracellular space] <-> Butanol [periplasm] | several | - | BLT54_RS08025 or BLT54_RS07245 | -
BZALCtex: Benzyl alcohol transport via diffusion (extraorganism to periplasm) | Benzyl alcohol [periplasm] <-> Benzyl alcohol [extracellular space] | several | - | BLT54_RS08025 or BLT54_RS07245 | -
BZtex: Benzoate transport via diffusion (extracellular to periplasm) | Benzoate [extracellular space] <-> Benzoate [periplasm] | several | - | BLT54_RS08025 or BLT54_RS07245 | -
CONFRLtex: Conyferyl alcohol transport via diffusion  extracellular to periplasm | Coniferol [extracellular space] <-> Coniferol [periplasm] | several | - | - | -
FEENTERtonex: Fe-enterobactin transport via ton system (extracellular) | Fe-enterobactin [extracellular space] + H+ [periplasm] -> H+ [cytosol] + Fe-enterobactin [periplasm] | several | - | - | -
GUAtex: Guanine transport via diffusion (extracellular to periplasm) | Guanine [extracellular space] <-> Guanine [periplasm] | several | - | BLT54_RS08025 or BLT54_RS07245 | -
HPAtex: 4-hydroxyphenylacetate transport via diffusion (extracellular to periplasm) | 4-Hydroxyphenylacetate [extracellular space] <-> 4-Hydroxyphenylacetate [periplasm] | several | - | BLT54_RS15830 | -
IBTtex: Isobutyrate transport via diffusion (extracellular to periplasm) | Isobutyrate [extracellular space] <-> Isobutyrate [periplasm] | several | - | BLT54_RS08025 or BLT54_RS07245 | -
K2L4Atex: KDO(2)-lipid IV A transport via vector (periplasm to extracellular) | KDO(2)-lipid IV(A) [periplasm] -> KDO(2)-lipid IV(A) [extracellular space] | several | - | - | -
OXFOtex: Oxalate:Formate antiporter (extracellular to periplasm) | Oxalate [extracellular space] <-> Oxalate [periplasm] | several | - | BLT54_RS08025 or BLT54_RS07245 | -
SALCHS4FEtonex: Salmochelin S4 Fe III transport via ton system extracellular | H+ [periplasm] + Salmochelin-S4-Fe-III [extracellular space] -> H+ [cytosol] + Salmochelin-S4-Fe-III [periplasm] | several | - | - | -
TOLtex: Toluene  outer membrane porin transport | Toluene [extracellular space] <-> Toluene [periplasm] | several | - | BLT54_RS08025 or BLT54_RS12970 or BLT54_RS07245 | -
URItex: Uridine transport via diffusion (extracellular to periplasm) | Uridine [extracellular space] <-> Uridine [periplasm] | several | - | - | -
NOVBCNtex: Novobiocin transport via diffusion (extracellular to periplasm) | Novobiocin [extracellular space] <-> Novobiocin [periplasm] | several | - | none (spontaneous) | -
NOVBCNtpp: Novobiocin transport via TolC system | H+ [periplasm] + Novobiocin [periplasm] -> H+ [cytosol] + Novobiocin [extracellular space] | several | - | BLT54_RS04610 and BLT54_RS06210 and BLT54_RS06215 | -
RFAMPtex: Rifampin transport via diffusion (extracellular to periplasm) | Rifampin [extracellular space] <-> Rifampin [periplasm] | several | - | none (spontaneous) | -
RFAMPtpp: Rifampin transport via TolC system | H+ [periplasm] + Rifampin [periplasm] -> H+ [cytosol] + Rifampin [extracellular space] | several | - | BLT54_RS04610 and BLT54_RS06210 and BLT54_RS06215 | -

Genes: BLT54_RS08025, BLT54_RS07245, BLT54_RS15830, BLT54_RS04610, BLT54_RS06210, BLT54_RS06215, BLT54_RS12970